One subsystem of EMBL GEMs Sphingobium xenophagum NBRC 107872, a genome-scale metabolic model of Sphingobium xenophagum NBRC 107872: 16 reactions and 14 genes.
The model file names no subsystems; reactions are grouped by the subsystem or pathway that their identifiers have in BiGG, VMH, KEGG or MetaCyc, so a group may be only a fragment of its pathway.

1. Adenosylhomocysteinase, EC 3.3.1.1
   S-Adenosyl-L-homocysteine + H2O <=> Adenosine + L-Homocysteine  (cytosol)
   Genes: ahcY [WP_017184412_1]

2. Methionine synthase, EC 2.1.1.13
   5-Methyltetrahydrofolate + L-Homocysteine => H+ + L-Methionine + 5,6,7,8-Tetrahydrofolate  (cytosol)
   Genes: WP_019053412.1

3. Methionine adenosyltransferase, EC 2.5.1.6
   ATP + H2O + L-Methionine => S-Adenosyl-L-methionine + Phosphate + Diphosphate  (cytosol)
   Genes: WP_019052652.1

4. Methionine g lyase, EC 4.4.1.11
   H2O + L-Methionine => 2-Oxobutanoate + Ammonium + Methanethiol  (cytosol)
   Genes: WP_019053162.1

5. Methionine oxidation (spontaneous)
   Hydrogen peroxide + L-Methionine => H2O + L-Methionine Sulfoxide  (cytosol)
   Genes: none (spontaneous)

6. L-methionine-S-oxide reductase, EC 1.8.4.14
   L-Methionine Sulfoxide + Reduced thioredoxin => H2O + L-Methionine + Oxidized thioredoxin  (cytosol)
   Genes: WP_019052615.1 or (trxA [WP_017184405_1] and WP_019052615.1)

7. Methionine oxidation 2 (spontaneous)
   Hydrogen peroxide + L-Methionine => H2O + L-methionine-R-sulfoxide  (cytosol)
   Genes: none (spontaneous)

8. L-methionine-R-sulfoxide reductase, EC 1.8.4.14
   L-methionine-R-sulfoxide + Reduced thioredoxin => H2O + L-Methionine + Oxidized thioredoxin  (cytosol)
   Genes: WP_019052615.1 or msrB [WP_026002397_1] or (trxA [WP_017184405_1] and msrB [WP_026002397_1]) or (WP_019053089.1 and msrB [WP_026002397_1]) or (WP_019054616.1 and msrB [WP_026002397_1])

9. METS, EC 2.1.1.13
   5-Methyltetrahydrofolate + L-Homocysteine => L-Methionine + 5,6,7,8-Tetrahydrofolate  (cytosol)
   Genes: WP_019053412.1

10. S-adenosylhomocysteine nucleosidase, EC 3.2.2.9
   S-Adenosyl-L-homocysteine + H2O => Adenine + S-Ribosyl-L-homocysteine  (cytosol)
   Genes: WP_019052986.1 or WP_019054108.1

11. S-ribosylhomocysteine cleavage enzyme, EC 4.4.1.21
   S-Ribosyl-L-homocysteine => 4,5-dihydroxy-2,3-pentanedione + L-Homocysteine  (cytosol)

12. 4,5-dihydroxy-2,3-pentanedione cyclization (spontaneous)
   4,5-dihydroxy-2,3-pentanedione => (2R,4S)-2-methyl-2,4-dihydroxydihydrofuran-3-one  (cytosol)
   Genes: none (spontaneous)

13. (2R,4S)-2-methyl-2,3,3,4-tetrahydroxytetrahydrofuran synthesis (spontaneous)
   H2O + (2R,4S)-2-methyl-2,4-dihydroxydihydrofuran-3-one => (2R,4S)-2-methyl-2,3,3,4-tetrahydroxytetrahydrofuran  (cytosol)
   Genes: none (spontaneous)

14. Homoserine O trans acetylase, EC 2.3.1.31
   Acetyl-CoA + L-Homoserine <=> CoA + O Acetyl L homoserine  (cytosol)
   Genes: WP_026149520.1 or (metW [WP_017181166_1] and WP_026149520.1)

15. Metb1, EC 2.5.1.48
   L-Cysteine + O Acetyl L homoserine => Acetate + L-Cystathionine + H+  (cytosol)

16. Cystathionine b-lyase, EC 4.4.1.8
   L-Cystathionine + H2O => L-Homocysteine + Ammonium + Pyruvate  (cytosol)
   Genes: WP_019051941.1

Genes: ahcY, WP_019052986.1, WP_019054108.1, WP_019051941.1, WP_026149520.1, metW, WP_019052652.1, WP_019053162.1, WP_019053412.1, WP_019052615.1, trxA, msrB, WP_019053089.1, WP_019054616.1

Subsystem: Methionine Metabolism